Pathway: Fatty acid degradation - Pseudoleptotrichia goodfellowii
KEGG pathway lgo00071
Organism: Pseudoleptotrichia goodfellowii (Prokaryotes > Bacteria > Fusobacteriota > Pseudoleptotrichia)
The steps and any description are KEGG's general ones. This genome's genes are matched to them by orthology.
Class: Metabolism > Lipid metabolism

## Reactions
- Hexadecanoic acid <=> Palmitoyl-CoA. ATP + Hexadecanoic acid + CoA <=> AMP + Palmitoyl-CoA + Diphosphate (R01280, EC 6.2.1.3). Catalysed by long-chain-fatty-acid---CoA ligase: JCM16774_1466.
- Primary alcohol <=> Aldehyde. Primary alcohol + NAD+ <=> Aldehyde + NADH + H+ (R00623, EC 1.1.1.1). Catalysed by acetaldehyde dehydrogenase / alcohol dehydrogenase: JCM16774_2092; alcohol dehydrogenase, propanol-preferring: JCM16774_1483.
- Aldehyde <=> Fatty acid. Aldehyde + NAD+ + H2O <=> Fatty acid + NADH + H+ (R00631, EC 1.2.1.3). Catalysed by aldehyde dehydrogenase (NAD+): JCM16774_1208.

## Modules complete in this genome
- beta-Oxidation, acyl-CoA synthesis (M00086)
